Porphyrin metabolism - Brachybacterium halotolerans subsp. kimchii
KEGG pathway bhh00860
Organism: Brachybacterium halotolerans subsp. kimchii (Prokaryotes > Bacteria > Actinomycetota > Brachybacterium)
The steps and any description are KEGG's general ones. This genome's genes are matched to them by orthology.
Class: Metabolism > Metabolism of cofactors and vitamins

## Heme biosynthesis, plants and bacteria, glutamate => heme (module M00121, partly present)
(1) L-Glutamate => L-Glutamyl-tRNA(Glu). tRNA(Glu) + L-Glutamate + ATP <=> L-Glutamyl-tRNA(Glu) + Diphosphate + AMP (R05578, EC 6.1.1.17). Catalysed by glutamyl-tRNA synthetase: gltX (Bra3105_01130), gluQRS (Bra3105_12500).
(2) L-Glutamyl-tRNA(Glu) => (S)-4-Amino-5-oxopentanoate. Reaction R04109. No gene is listed for this step.
(3) (S)-4-Amino-5-oxopentanoate => 5-Aminolevulinate. 5-Aminolevulinate <=> (S)-4-Amino-5-oxopentanoate (R02272, EC 5.4.3.8). Catalysed by glutamate-1-semialdehyde 2,1-aminomutase: Bra3105_07805.
(4) 5-Aminolevulinate => Porphobilinogen. 2 5-Aminolevulinate <=> Porphobilinogen + 2 H2O (R00036, EC 4.2.1.24). Catalysed by porphobilinogen synthase: hemB (Bra3105_07800).
(5) Porphobilinogen => Hydroxymethylbilane. 4 Porphobilinogen + H2O <=> Hydroxymethylbilane + 4 Ammonia (R00084, EC 2.5.1.61). Catalysed by hydroxymethylbilane synthase: hemC (Bra3105_07790).
(6) Hydroxymethylbilane => Uroporphyrinogen III. Reaction R03165. No gene is listed for this step.
(7) Uroporphyrinogen III => Coproporphyrinogen III. Uroporphyrinogen III <=> Coproporphyrinogen III + 4 CO2 (R03197, EC 4.1.1.37). Catalysed by uroporphyrinogen decarboxylase: hemE (Bra3105_07770).
(8) Coproporphyrinogen III => Protoporphyrinogen IX. Reaction R03220 or R06895. No gene is listed for this step.
(9) Protoporphyrinogen IX => Protoporphyrin. Reaction R03222 or R09489 or R12605. No gene is listed for this step.
(10) Protoporphyrin => Heme. Protoporphyrin + Fe2+ <=> Heme + 2 H+ (R00310, EC 4.98.1.1). Catalysed by protoporphyrin/coproporphyrin ferrochelatase: Bra3105_07785, Bra3105_08355.

## Siroheme biosynthesis, glutamyl-tRNA => siroheme (module M00846, partly present)
(1) L-Glutamyl-tRNA(Glu) => (S)-4-Amino-5-oxopentanoate. Reaction R04109. No gene is listed for this step.
(2) (S)-4-Amino-5-oxopentanoate => 5-Aminolevulinate. Reaction R02272 (Bra3105_07805), as in step 3 of module M00121.
(3) 5-Aminolevulinate => Porphobilinogen. Reaction R00036 (hemB), as in step 4 of module M00121.
(4) Porphobilinogen => Hydroxymethylbilane. Reaction R00084 (hemC), as in step 5 of module M00121.
(5) Hydroxymethylbilane => Uroporphyrinogen III. Reaction R03165. No gene is listed for this step.
(6) Uroporphyrinogen III => Precorrin 2. 2 S-Adenosyl-L-methionine + Uroporphyrinogen III <=> 2 S-Adenosyl-L-homocysteine + Precorrin 2 (R03194, EC 2.1.1.107). Catalysed by uroporphyrin-III C-methyltransferase / precorrin-2 dehydrogenase / sirohydrochlorin ferrochelatase: cobA (Bra3105_11855).
(7) Precorrin 2 => Sirohydrochlorin. Precorrin 2 + NAD+ <=> Sirohydrochlorin + NADH + H+ (R03947, EC 1.3.1.76). Catalysed by uroporphyrin-III C-methyltransferase / precorrin-2 dehydrogenase / sirohydrochlorin ferrochelatase: cobA.
(8) Sirohydrochlorin => Siroheme. Siroheme + 2 H+ <=> Fe2+ + Sirohydrochlorin (R02864, EC 4.99.1.4). Catalysed by uroporphyrin-III C-methyltransferase / precorrin-2 dehydrogenase / sirohydrochlorin ferrochelatase: cobA.

## Further reactions
- Coproporphyrin III => Fe-coproporphyrin III. Fe-coproporphyrin III + 2 H+ <=> Coproporphyrin III + Fe2+ (R11329, EC 4.99.1.9). Catalysed by protoporphyrin/coproporphyrin ferrochelatase: Bra3105_07785, Bra3105_08355.
- Uroporphyrinogen I => Coproporphyrinogen I. Uroporphyrinogen I <=> Coproporphyrinogen I + 4 CO2 (R04972, EC 4.1.1.37). Catalysed by uroporphyrinogen decarboxylase: hemE.
- Fe2+ => Fe3+. Oxygen + 4 Fe2+ + 4 H+ <=> 4 Fe3+ + 2 H2O (R00078, EC 1.16.3.1). Catalysed by multicopper oxidase: Bra3105_06185.
- Heme => Heme O. Heme + H2O + trans,trans-Farnesyl diphosphate <=> Heme O + Diphosphate (R07411, EC 2.5.1.141). Catalysed by heme o synthase: Bra3105_02705.
